3,4-dihydroxybenzoate biosynthesis in Apiotrichum porosum

Class: Aromatic compound metabolism. Proteins placed by automatic annotation (unreviewed entries).

Sub-pathway: 3,4-dihydroxybenzoate from 3-dehydroquinate
Step 1 of 2: 3-dehydroquinate dehydratase (EC 4.2.1.10). Genes: EHS24_003585 (A0A427XEL8), QUTE1 (EHS24_001949, A0A427XJF1)
  3-dehydroquinate = 3-dehydroshikimate + H2O [RHEA:21096]
